RNA polymerase in Candidatus Nitricoxidivorans perseverans

Genome GCA_030246985.1 (Betaproteobacteria); 8 of 16 orthologous groups present.

- RpoA, DNA-directed RNA polymerase, alpha subunit/40 kD subunit (COG0202): OHM77_11745 (WIM05344.1, 326 aa)
- RpoB, DNA-directed RNA polymerase, beta subunit/140 kD subunit (COG0085): OHM77_11580 (WIM05314.1, 1367 aa)
- RpoC, DNA-directed RNA polymerase, beta' subunit/160 kD subunit (COG0086): OHM77_11585 (WIM05315.1, 1398 aa)
- RpoD, DNA-directed RNA polymerase, sigma subunit (sigma70/sigma32) (COG0568): OHM77_07630 (WIM04580.1, 672 aa), OHM77_09110 (WIM04860.1, 292 aa), OHM77_13510 (WIM05669.1, 308 aa)
- RpoE, DNA-directed RNA polymerase specialized sigma subunit, sigma24 family (COG1595): OHM77_03315 (WIM06331.1, 199 aa), OHM77_08680 (WIM04774.1, 174 aa), OHM77_12640 (WIM07090.1, 186 aa)
- RpoN, DNA-directed RNA polymerase specialized sigma subunit, sigma54 homolog (COG1508): OHM77_09775 (WIM04982.1, 497 aa)
- RpoZ, DNA-directed RNA polymerase, subunit K/omega (COG1758): OHM77_07765 (WIM04602.1, 68 aa)
- FliA, DNA-directed RNA polymerase specialized sigma subunit (COG1191): OHM77_05650 (WIM06750.1, 256 aa)
Not found in this genome: RpoE (COG3343), RpoEps (COG5503), RpoF (COG1460), RPB5 (COG2012), RPB7 (COG1095), RPB9 (COG1594), RPB11 (COG1761), RPC10 (COG1996)
